Pathway: Ribosome - Kaistella sp. 97-N-M2
KEGG pathway kaq03010
Organism: Kaistella sp. 97-N-M2 (Prokaryotes > Bacteria > Bacteroidota > Kaistella)
Genes are placed on KEGG's reference pathway by orthology. The organism may not use every step.
Only part of this genome's gene assignments is listed here.
Class: Genetic Information Processing > Translation

Genes:
rplA (L0B70_07485): large subunit ribosomal protein L1 [K02863]
rplJ (L0B70_07490): large subunit ribosomal protein L10 [K02864]
rplK (L0B70_07480): large subunit ribosomal protein L11 [K02867]
rplN (L0B70_03705): large subunit ribosomal protein L14 [K02874]
rplO (L0B70_03660): large subunit ribosomal protein L15 [K02876]
rplP (L0B70_03720): large subunit ribosomal protein L16 [K02878]
rplQ (L0B70_03620): large subunit ribosomal protein L17 [K02879]
rplR (L0B70_03675): large subunit ribosomal protein L18 [K02881]
rplT (L0B70_10420): large subunit ribosomal protein L20 [K02887]
rplU (L0B70_05045): large subunit ribosomal protein L21 [K02888]
rplV (L0B70_03730): large subunit ribosomal protein L22 [K02890]
rplW (L0B70_03745): large subunit ribosomal protein L23 [K02892]
rplX (L0B70_03700): large subunit ribosomal protein L24 [K02895]
rpmA (L0B70_05040): large subunit ribosomal protein L27 [K02899]
rpmB (L0B70_03140): large subunit ribosomal protein L28 [K02902]
rpmC (L0B70_03715): large subunit ribosomal protein L29 [K02904]
rplC (L0B70_03755): large subunit ribosomal protein L3 [K02906]
rpmD (L0B70_03665): large subunit ribosomal protein L30 [K02907]
rpmF (L0B70_03045): large subunit ribosomal protein L32 [K02911]
rpmG (L0B70_03135): large subunit ribosomal protein L33 [K02913]
rpmH (L0B70_02980): large subunit ribosomal protein L34 [K02914]
rpmI (L0B70_10425): large subunit ribosomal protein L35 [K02916]
rpmJ (L0B70_03645): large subunit ribosomal protein L36 [K02919]
rplD (L0B70_03750): large subunit ribosomal protein L4 [K02926]
rplE (L0B70_03695): large subunit ribosomal protein L5 [K02931]
rplL (L0B70_07495): large subunit ribosomal protein L7/L12 [K02935]
rplI (L0B70_00775): large subunit ribosomal protein L9 [K02939]
rpsA (L0B70_10505): small subunit ribosomal protein S1 [K02945]
rpsK (L0B70_03635): small subunit ribosomal protein S11 [K02948]
rpsL (L0B70_03795): small subunit ribosomal protein S12 [K02950]
rpsM (L0B70_03640): small subunit ribosomal protein S13 [K02952]
rpsN (L0B70_03690): small subunit ribosomal protein S14 [K02954]
rpsO (L0B70_08775): small subunit ribosomal protein S15 [K02956]
rpsQ (L0B70_03710): small subunit ribosomal protein S17 [K02961]
rpsR (L0B70_00770): small subunit ribosomal protein S18 [K02963]
rpsS (L0B70_03735): small subunit ribosomal protein S19 [K02965]
rpsB (L0B70_03455): small subunit ribosomal protein S2 [K02967]
rpsU (L0B70_07425): small subunit ribosomal protein S21 [K02970]
rpsC (L0B70_03725): small subunit ribosomal protein S3 [K02982]
rpsD (L0B70_03630): small subunit ribosomal protein S4 [K02986]
rpsE (L0B70_03670): small subunit ribosomal protein S5 [K02988]
rpsF (L0B70_00765): small subunit ribosomal protein S6 [K02990]
rpsG (L0B70_03790): small subunit ribosomal protein S7 [K02992]
rpsH (L0B70_03685): small subunit ribosomal protein S8 [K02994]
rpsI (L0B70_03450): small subunit ribosomal protein S9 [K02996]
